One subsystem of EMBL GEMs Romboutsia timonensis Marseille P326, a genome-scale metabolic model of Romboutsia timonensis Marseille P326: 4 reactions and 3 genes.
The model file names no subsystems; reactions are grouped by the subsystem or pathway that their identifiers have in BiGG, VMH, KEGG or MetaCyc, so a group may be only a fragment of its pathway.

1. Malate synthase, EC 2.3.3.9
   Acetyl-CoA + Glyoxylate + H2O -> CoA + H+ + L-Malate  (cytosol)

2. Inorganic diphosphatase, EC 3.6.1.1
   H2O + Diphosphate -> H+ + 2 Phosphate  (cytosol)
   Genes: BN7997_RS00715 or BN7997_RS02730

3. Inorganic triphosphatase, EC 3.6.1.25
   H2O + Inorganic triphosphate -> H+ + Phosphate + Diphosphate  (cytosol)
   Genes: BN7997_RS00715

4. Phosphoenolpyruvate carboxykinase, EC 4.1.1.49
   ATP + Oxaloacetate -> ADP + CO2 + Phosphoenolpyruvate  (cytosol)
   Genes: BN7997_RS14900

Subsystem: Anaplerotic Reactions